A KEGG organism pathway
Organism: Loxodonta africana (African savanna elephant) (Eukaryotes > Animals > Mammals > Proboscidea)
The steps and any description are KEGG's general ones. This genome's genes are matched to them by orthology.

## Interactions and regulation (reference wiring, genes placed by orthology)
* EGF activates EGFR.
* EGFR activates PLCG1/PLCG2 and SHC1/SHC3/SHC4 by phosphorylation.
* EGFR activates PIK3CA group (PIK3CA, PIK3CB, PIK3CD, PIK3R1, PIK3R2, PIK3R3).
* PLCG1/PLCG2 activates D-myo-Inositol 1,4,5-trisphosphate and Diacylglycerol.
* Diacylglycerol activates PRKCA/PRKCB/PRKCG.
* PRKCA/PRKCB/PRKCG indirectly activates KRAS/NRAS.
* KRAS/NRAS activates BRAF/RAF1/ARAF and PIK3CA group.
* PIK3CA group activates Phosphatidylinositol-3,4,5-trisphosphate.
* Phosphatidylinositol-3,4,5-trisphosphate activates AKT3/AKT1/AKT2.
* AKT3/AKT1/AKT2 activates MTOR by phosphorylation.
* BRAF/RAF1/ARAF activates MAP2K1/MAP2K2 by phosphorylation.
* MAP2K1/MAP2K2 activates MAPK3/MAPK1 by phosphorylation.
* SHC1/SHC3/SHC4 activates GRB2.
* GRB2 activates SOS2/SOS1.
* SOS2/SOS1 activates KRAS/NRAS.
* TGFA activates EGFR.
* PDGFB activates PDGFRA/PDGFRB.
* PDGFRA/PDGFRB activates PLCG1/PLCG2 and SHC1/SHC3/SHC4 by phosphorylation.
* PDGFRA/PDGFRB activates PIK3CA group.
* IGF1 activates IGF1R.
* IGF1R activates PLCG1/PLCG2 and SHC1/SHC3/SHC4 by phosphorylation.
* IGF1R activates PIK3CA group.
* Calcium cation activates CALM3 group (CALM3, CALML3, CALM1, CALM2, CALML4, 100658208 [CALM]) and PRKCA/PRKCB/PRKCG.
* CALM3 group activates CAMK1D group (CAMK1D, CAMK1, CAMK1G, CAMK2G, CAMK2B, CAMK2D, CAMK2A, CAMK4).
* CAMK1D group indirectly activates KRAS/NRAS.
* 104845647 [CDKN2A] has lost its interaction with MDM2.
* MDM2 inhibits TP53.
* TP53 induces expression of CDKN1A.
* CDKN1A inhibits the complex of CCND1 + CDK4/CDK6.
* The complex of CCND1 + CDK4/CDK6 phosphorylates RB1.
* RB1 dissociates from E2F1/E2F2/E2F3.
* PTEN has lost its interaction with Phosphatidylinositol-3,4,5-trisphosphate.
* D-myo-Inositol 1,4,5-trisphosphate activates PLCG1/PLCG2.
* 104845647 [CDKN2A] has lost its interaction with the complex of CCND1 + CDK4/CDK6.
* TP53 has lost its interaction with CDKN1A, GADD45A/GADD45B/GADD45G, BAX, BAK1, DDB2 and POLK.
* The complex of CCND1 + CDK4/CDK6 phosphorylates RB1.

## Genes
* PIK3CA (100657948): phosphatidylinositol 4,5-bisphosphate 3-kinase catalytic subunit alpha isoform [K00922; EC 2.7.1.153]
* PIK3CB (100658340): phosphatidylinositol 4,5-bisphosphate 3-kinase catalytic subunit beta isoform isoform X1 [K00922; EC 2.7.1.153]
* PIK3CD (100666266): phosphatidylinositol 4,5-bisphosphate 3-kinase catalytic subunit delta isoform [K00922; EC 2.7.1.153]
* PTEN (100660561): phosphatidylinositol 3,4,5-trisphosphate 3-phosphatase and dual-specificity protein phosphatase PTEN isoform X1 [K01110; EC 3.1.3.16, 3.1.3.48, 3.1.3.67]
* PLCG1 (100677739): 1-phosphatidylinositol 4,5-bisphosphate phosphodiesterase gamma-1 isoform X1 [K01116; EC 3.1.4.11]
* CDK4 (104847103): cyclin-dependent kinase 4 [K02089; EC 2.7.11.22]
* CDK6 (100655429): cyclin-dependent kinase 6 isoform X1 [K02091; EC 2.7.11.22]
* BAX (100673560): apoptosis regulator BAX [K02159]
* CALM3 (100657612): calmodulin [K02183]
* 100658208: calmodulin [K02183]
* CALML3 (100658962): calmodulin-like protein 3 [K02183]
* CALM1 (100663507): calmodulin-1 [K02183]
* CALM2 (100664679): calmodulin-2 [K02183]
* CALML4 (100669885): calmodulin-like protein 4 isoform X1 [K02183]
* PIK3R1 (100653731): phosphatidylinositol 3-kinase regulatory subunit alpha isoform X1 [K02649]
* PIK3R2 (100665045): phosphatidylinositol 3-kinase regulatory subunit beta [K02649]
* PIK3R3 (100675496): phosphatidylinositol 3-kinase regulatory subunit gamma [K02649]
* PRKCA (100665537): protein kinase C alpha type isoform X1 [K02677; EC 2.7.11.13]
* SOS2 (100656200): son of sevenless homolog 2 isoform X1 [K03099]
* SOS1 (100657379): LOW QUALITY PROTEIN: son of sevenless homolog 1 [K03099]
* POLK (100662275): DNA polymerase kappa isoform X2 [K03511; EC 2.7.7.7]
* EGF (100670137): LOW QUALITY PROTEIN: pro-epidermal growth factor [K04357]
* EGFR (100659125): epidermal growth factor receptor isoform X1 [K04361; EC 2.7.10.1]
* PDGFRA (100670735): platelet-derived growth factor receptor alpha isoform X1 [K04363; EC 2.7.10.1]
* GRB2 (100655474): growth factor receptor-bound protein 2 [K04364]
* BRAF (100664119): serine/threonine-protein kinase B-raf [K04365; EC 2.7.11.1]
* RAF1 (100655727): RAF proto-oncogene serine/threonine-protein kinase isoform X1 [K04366; EC 2.7.11.1]
* MAP2K1 (100667623): dual specificity mitogen-activated protein kinase kinase 1 [K04368; EC 2.7.12.2]
* MAP2K2 (100657587): dual specificity mitogen-activated protein kinase kinase 2 [K04369; EC 2.7.12.2]
* MAPK3 (100658240): mitogen-activated protein kinase 3 [K04371; EC 2.7.11.24]
* MAPK1 (100665157): mitogen-activated protein kinase 1 [K04371; EC 2.7.11.24]
* GADD45A (100653562): growth arrest and DNA damage-inducible protein GADD45 alpha [K04402]
* GADD45B (100655692): growth arrest and DNA damage-inducible protein GADD45 beta isoform X2 [K04402]
* GADD45G (100658253): growth arrest and DNA damage-inducible protein GADD45 gamma [K04402]
* TP53 (100663725): cellular tumor antigen p53 isoform X1 [K04451]
* AKT3 (100657536): RAC-gamma serine/threonine-protein kinase isoform X2 [K04456; EC 2.7.11.1]
* AKT1 (100660187): RAC-alpha serine/threonine-protein kinase [K04456; EC 2.7.11.1]
* AKT2 (100663184): RAC-beta serine/threonine-protein kinase isoform X1 [K04456; EC 2.7.11.1]
* CCND1 (100669703): G1/S-specific cyclin-D1 [K04503]
* CAMK2G (100653927): calcium/calmodulin-dependent protein kinase type II subunit gamma isoform X1 [K04515; EC 2.7.11.17]
* CAMK2B (100658516): calcium/calmodulin-dependent protein kinase type II subunit beta [K04515; EC 2.7.11.17]
* CAMK2D (100663321): calcium/calmodulin-dependent protein kinase type II subunit delta isoform X2 [K04515; EC 2.7.11.17]
* CAMK2A (104846071): calcium/calmodulin-dependent protein kinase type II subunit alpha [K04515; EC 2.7.11.17]
* IGF1R (100655087): insulin-like growth factor 1 receptor [K05087; EC 2.7.10.1]
* PDGFRB (100671240): platelet-derived growth factor receptor beta isoform X1 [K05089; EC 2.7.10.1]
* IGF1 (100664710): insulin-like growth factor I isoform X1 [K05459]
* PLCG2 (100658990): 1-phosphatidylinositol 4,5-bisphosphate phosphodiesterase gamma-2 [K05859; EC 3.1.4.11]
* CAMK4 (100671333): calcium/calmodulin-dependent protein kinase type IV isoform X1 [K05869; EC 2.7.11.17]
* SHC1 (100653766): SHC-transforming protein 1 isoform X2 [K06279]
* RB1 (100673196): retinoblastoma-associated protein [K06618]
* E2F3 (100656140): transcription factor E2F3 isoform X1 [K06620]
* 104845647: cyclin-dependent kinase inhibitor 2A [K06621]
* CDKN1A (100671706): cyclin-dependent kinase inhibitor 1 [K06625]
* MDM2 (100669448): E3 ubiquitin-protein ligase Mdm2 isoform X2 [K06643; EC 2.3.2.27]
* MTOR (100660112): LOW QUALITY PROTEIN: serine/threonine-protein kinase mTOR [K07203; EC 2.7.11.1]
* KRAS (100661512): GTPase KRas isoform X2 [K07827]
* NRAS (100659051): GTPase NRas [K07828]
* TGFA (100665332): protransforming growth factor alpha [K08774]
* CAMK1D (100653646): calcium/calmodulin-dependent protein kinase type 1D isoform X1 [K08794; EC 2.7.11.17]
* CAMK1 (100661819): calcium/calmodulin-dependent protein kinase type 1 isoform X1 [K08794; EC 2.7.11.17]
* CAMK1G (100666452): calcium/calmodulin-dependent protein kinase I [K08794; EC 2.7.11.17]
* ARAF (100671404): serine/threonine-protein kinase A-Raf isoform X3 [K08845; EC 2.7.11.1]
* E2F2 (100665816): transcription factor E2F2 isoform X1 [K09389]
* DDB2 (100665802): DNA damage-binding protein 2 isoform X1 [K10140]
* BAK1 (100669799): bcl-2 homologous antagonist/killer [K14021]
* PDGFB (100663544): platelet-derived growth factor subunit B isoform X2 [K17386]
* SHC3 (100659669): SHC-transforming protein 3 [K17448]
* SHC4 (100654827): SHC-transforming protein 4 [K17449]
* E2F1 (100664468): LOW QUALITY PROTEIN: transcription factor E2F1 [K17454]
* PRKCB (100672078): LOW QUALITY PROTEIN: protein kinase C beta type [K19662; EC 2.7.11.13]
* PRKCG (100671733): LOW QUALITY PROTEIN: protein kinase C gamma type [K19663; EC 2.7.11.13]

The pathway described above: Glioma - Loxodonta africana (African savanna elephant)
KEGG pathway lav05214
Class: Human Diseases > Cancer: specific types
